Apoptosis - fly - Gasterosteus aculeatus (three-spined stickleback)
KEGG pathway gat04214
Organism: Gasterosteus aculeatus (three-spined stickleback) (Eukaryotes > Animals > Fishes > other Teleostei)
The steps and any description are KEGG's general ones. This genome's genes are matched to them by orthology.
Class: Cellular Processes > Cell growth and death

Interactions and regulation (reference wiring, genes placed by orthology):
* Key: -> activation, -| inhibition, => induced expression, =| repressed expression, --- binding, -+- dissociation, ..> indirect effect, -/- lost interaction, ... state change.
* elf1 group (elf1, elf2b, 120816032 [ELF1_2_4], 120817704 [ELF1_2_4]) => casp7/120813523 [CASP7]/120831648 [CASP7]
* prdx4 -| 120818475 [XIAP]
* 120818475 [XIAP] -| casp7/120813523 [CASP7]/120831648 [CASP7]; traf4a
* casp7/120813523 [CASP7]/120831648 [CASP7] -| lmnb2/lmnb1; eif5; parp1
* traf4a -> map3k5/si:ch211-1i11.3
* map3k5/si:ch211-1i11.3 -> mapk9 group (mapk9, mapk8b, mapk8a, mapk10) (indirect effect)
* mapk9 group -> jun/june/120815715 [JUN] (phosphorylation)
* jun/june/120815715 [JUN] => dusp10
* dusp10 -| mapk9 group
* eif2ak3 -> atf4a/atf4b
* atf4a/atf4b -| 120818475 [XIAP] (repression)
* 120832623 [HTRA2] -| 120818475 [XIAP]
* casp8/casp10/120816322 [CASP8] -> casp7/120813523 [CASP7]/120831648 [CASP7]
* egfra/120811612 [EGFR] -> kras/120808991 [KRAS]/120827241 [KRAS]
* kras/120808991 [KRAS]/120827241 [KRAS] -> braf
* braf -> mapk3/mapk1
* the complex of stk3 + sav1 + lats1/lats2 -| 120818475 [XIAP] (repression)
* atm -> tp63
* atr -> tp63
* traf6 -> the complex of tab2 + map3k7/120833079 [MAP3K7]
* map3k7/120833079 [MAP3K7] -> map2k7 (phosphorylation)
* map2k7 -> mapk9 group (phosphorylation)

Genes:
* apaf1 (120817649): apoptotic protease-activating factor [K02084]
* 120815751: Bcl-2-related ovarian killer protein [K02561]
* boka (120823715): Bcl-2-related ovarian killer protein [K02561]
* traf6 (100174890): TNF receptor-associated factor 6 [K03175; EC 2.3.2.27]
* eif5 (120832795): translation initiation factor 5 [K03262]
* prdx4 (120821587): peroxiredoxin-4 [K03386; EC 1.11.1.24]
* 120811612: melanoma receptor tyrosine-protein kinase-like isoform X1 [K04361; EC 2.7.10.1]
* egfra (120816150): epidermal growth factor receptor [K04361; EC 2.7.10.1]
* braf (120817257): serine/threonine-protein kinase B-raf isoform X1 [K04365; EC 2.7.11.1]
* mapk3 (120827198): mitogen-activated protein kinase 3 [K04371; EC 2.7.11.24]
* mapk1 (120831071): mitogen-activated protein kinase 1 [K04371; EC 2.7.11.24]
* atf4a (120824619): cyclic AMP-dependent transcription factor ATF-4 [K04374]
* atf4b (120828216): activating transcription factor 4b [K04374]
* 120813523: caspase-3-like [K04397; EC 3.4.22.60]
* casp7 (120819358): caspase-7 isoform X1 [K04397; EC 3.4.22.60]
* 120831648: caspase-3-like [K04397; EC 3.4.22.60]
* casp8 (100653426): caspase-8 [K04398; EC 3.4.22.61]
* casp10 (100653427): truncated caspase-10 [K04398; EC 3.4.22.61]
* 120816322: caspase-8-like [K04398; EC 3.4.22.61]
* tab2 (120807983): TGF-beta-activated kinase 1 and MAP3K7-binding protein 2 isoform X1 [K04404]
* stk3 (120826522): serine/threonine kinase 3 [K04412]
* map3k5 (120807850): mitogen-activated protein kinase kinase kinase 5 [K04426; EC 2.7.11.25]
* si:ch211-1i11.3 (120810951): mitogen-activated protein kinase kinase kinase 5 [K04426; EC 2.7.11.25]
* map3k7 (120808062): mitogen-activated protein kinase kinase kinase 7 isoform X1 [K04427; EC 2.7.11.25]
* 120833079: mitogen-activated protein kinase kinase kinase 7-like isoform X1 [K04427; EC 2.7.11.25]
* map2k7 (120825459): dual specificity mitogen-activated protein kinase kinase 7 isoform X1 [K04431; EC 2.7.12.2]
* mapk9 (120817444): mitogen-activated protein kinase 9 [K04440; EC 2.7.11.24]
* mapk8b (120819217): LOW QUALITY PROTEIN: mitogen-activated protein kinase 8 [K04440; EC 2.7.11.24]
* mapk8a (120820300): mitogen-activated protein kinase 8 isoform X1 [K04440; EC 2.7.11.24]
* mapk10 (120831463): mitogen-activated protein kinase 10 isoform X1 [K04440; EC 2.7.11.24]
* 120815715: transcription factor AP-1-like [K04448]
* jun (120824340): transcription factor AP-1 [K04448]
* june (120831506): junE proto-oncogene, AP-1 transcription factor subunit isoform X1 [K04448]
* 120818475: E3 ubiquitin-protein ligase XIAP isoform X1 [K04725; EC 2.3.2.27]
* aifm1 (120822052): apoptosis-inducing factor 1 [K04727; EC 1.-.-.-]
* atm (120819465): serine-protein kinase ATM [K04728; EC 2.7.11.1]
* tspo (120835003): translocator protein [K05770]
* mfn2 (120829200): mitofusin-2 [K06030; EC 3.6.5.-]
* atr (120832494): LOW QUALITY PROTEIN: serine/threonine-protein kinase ATR [K06640; EC 2.7.11.1]
* lmnb2 (120824391): lamin-B2 [K07611]
* lmnb1 (120831431): lamin-B1 [K07611]
* 120808991: GTPase KRas isoform X1 [K07827]
* kras (120812377): GTPase KRas isoform X1 [K07827]
* 120827241: zgc:55558 [K07827]
* rhot1b (120825568): mitochondrial Rho GTPase 1 [K07870; EC 3.6.5.-]
* rhot1a (120827517): mitochondrial Rho GTPase 1 [K07870; EC 3.6.5.-]
* 120832623: serine protease HTRA2, mitochondrial-like [K08669; EC 3.4.21.108]
* 120820542: cytochrome c [K08738]
* 120834530: cytochrome c-b [K08738]
* lats1 (120807851): serine/threonine-protein kinase LATS1 isoform X1 [K08791; EC 2.7.11.1]
* lats2 (120833491): serine/threonine-protein kinase LATS2 [K08791; EC 2.7.11.1]
* eif2ak3 (120832780): eukaryotic translation initiation factor 2-alpha kinase 3 isoform X1 [K08860; EC 2.7.11.1]
* 120816032: ETS-related transcription factor Elf-1-like isoform X1 [K09428]
* elf1 (120817283): ETS-related transcription factor Elf-1 isoform X1 [K09428]
* 120817704: ETS-related transcription factor Elf-2-like isoform X1 [K09428]
* elf2b (120825082): ETS-related transcription factor Elf-2b isoform X1 [K09428]
* traf4a (120821517): TNF receptor-associated factor 4 [K09848]
* tp63 (120823898): tumor protein 63 isoform X1 [K10149]
* birc6 (120821068): LOW QUALITY PROTEIN: baculoviral IAP repeat-containing protein 6 [K10586; EC 2.3.2.23]
* sav1 (120833356): scaffold protein salvador [K16686]
* dnm1l (120809093): dynamin-1-like protein isoform X1 [K17065; EC 3.6.5.5]
* 120817758: dynamin-1-like protein isoform X1 [K17065; EC 3.6.5.5]
* si:dkey-32e23.4 (120831057): dynamin-1-like protein isoform X1 [K17065; EC 3.6.5.5]
* dusp10 (120808142): dual specificity protein phosphatase 10 [K20216; EC 3.1.3.16, 3.1.3.48]
* parp1 (120808182): poly [ADP-ribose] polymerase 1 [K24070; EC 2.4.2.30]
